Organism: Beta vulgaris
Source: MapMan bin assignment (PLAZA 5.0)

Component MPC1 (1):
EL10Ac8g20149

Component MPC2 (2):
EL10Ac4g07697, EL10Ac8g20171

MapMan bin: Solute transport > carrier-mediated transport > MPC pyruvate carrier complex
Identifier: 24.2.22
Parent bin: Solute transport > carrier-mediated transport
Child terms with annotated genes: Solute transport > carrier-mediated transport > MPC pyruvate carrier complex > component MPC1 (1); Solute transport > carrier-mediated transport > MPC pyruvate carrier complex > component MPC2 (2)
